A KEGG organism pathway
Organism: Streptomyces explomaris (Prokaryotes > Bacteria > Actinomycetota > Streptomyces)
Genes are placed on KEGG's reference pathway by orthology. The organism may not use every step.
Only part of this genome's gene assignments is listed here.

Genes:
- SLV14_001290: CoA transferase [K01796; EC 5.1.99.4]
- SLV14_007491: acyl--CoA ligase [K01897; EC 6.2.1.3]
- nudC (SLV14_000246): NAD+ diphosphatase [K03426; EC 3.6.1.22]
- nudC (SLV14_002644): NAD+ diphosphatase [K03426; EC 3.6.1.22]

Name of this pathway: Peroxisome - Streptomyces explomaris
KEGG pathway sexp04146
Class: Cellular Processes > Transport and catabolism
